1076744.3 (emmamglass/ProbioticsAndWomensHealth): Ubiquinone and other terpenoid-quinone biosynthesis
Organism: Allofranklinella schreckenbergeri
21 reactions and 28 genes.
The model file names no subsystems; reactions are grouped by the subsystem or pathway that their identifiers have in BiGG, VMH, KEGG or MetaCyc, so a group may be only a fragment of its pathway.
Identifiers like acin:CBP34_09955 are KEGG genes, often of other species, which seem to stand in for this genome's matching genes.

1. Tyrosine Transaminase, EC 2.6.1.1, 2.6.1.5, 2.6.1.57
   L-Tyrosine + 2-Oxoglutarate <-> L-Glutamate + p-hydroxyphenylpyruvate  (cytosol)
   Genes: acin:CBP34_09955 or dra:DR_0623 or pmut:DPM13_18890 or acio:EAG14_08325 or adn:Alide_1209

2. 4-Hydroxyphenylpyruvate-Dioxygenase-Rxn.E, EC 1.13.11.27
   O2 + p-hydroxyphenylpyruvate -> Homogentisate + CO2  (cytosol)
   Genes: hhf:E2K99_23120

3. R05614, EC 2.1.1.64
   2-Octaprenyl-3-methyl-5-hydroxy-6-methoxy-1,4-benzoquinone + S-Adenosyl-L-methionine <-> Ubiquinone-8 + S-Adenosyl-homocysteine + 3 H+  (cytosol)
   Genes: ret:RHE_CH02423 or metp:C1M51_16475 or del:DelCs14_5200 or dih:G7047_00325 or azl:AZL_f01750 or smaz:LH19_04585

4. S-Adenosyl-L-Methionine:3-(All-Trans-Octaprenyl)Benzene-1,2-Diol 2-O-Methyltransferase, EC 2.1.1.222
   2-Octaprenyl-6-hydroxyphenol + S-Adenosyl-L-methionine <-> 2-Octaprenyl-6-methoxyphenol + S-Adenosyl-homocysteine + H+  (cytosol)
   Genes: ret:RHE_CH02423 or metp:C1M51_16475 or del:DelCs14_5200 or dih:G7047_00325 or azl:AZL_f01750 or smaz:LH19_04585

5. S-Adenosyl-L-Methionine:3-Polyprenylcatechol 1-O-Methyltransferase;, EC 2.1.1.-, 2.1.1.222
   3-Polyprenylcatechol + S-Adenosyl-L-methionine <-> S-Adenosyl-homocysteine + H+ + 2-Polyprenyl-6-methoxyphenol  (cytosol)
   Genes: ret:RHE_CH02423 or metp:C1M51_16475 or del:DelCs14_5200 or dih:G7047_00325 or azl:AZL_f01750 or smaz:LH19_04585

6. R08781, EC 2.1.1.114, 2.1.1.64
   2-Polyprenyl-3-methyl-5-hydroxy-6-methoxy-1,4-benzoquinone + S-Adenosyl-L-methionine <-> S-Adenosyl-homocysteine + Q  (cytosol)
   Genes: ret:RHE_CH02423 or metp:C1M51_16475 or del:DelCs14_5200 or dih:G7047_00325 or azl:AZL_f01750 or smaz:LH19_04585

7. R08774, EC 2.1.1.201
   S-Adenosyl-L-methionine + 2-Polyprenyl-6-methoxy-1,4-benzoquinone <-> 2-Polyprenyl-3-methyl-6-methoxy-1,4-benzoquinone + S-Adenosyl-homocysteine + H+  (cytosol)
   Genes: oto:ADJ79_12160 or cke:B5M06_08180

8. S-Adenosyl-L-Methione:Demethylmenaquinone Methyltransferase, EC 2.1.1.163
   2dmmq7 + S-Adenosyl-L-methionine <-> S-Adenosyl-homocysteine + H+ + mql7  (cytosol)
   Genes: oto:ADJ79_12160 or cke:B5M06_08180

9. S-adenosyl-L-methione:demethylmenaquinol methyltransferase, EC 2.1.1.163
   Demethylmenaquinol + S-Adenosyl-L-methionine <-> S-Adenosyl-homocysteine + H+ + Menaquinol  (cytosol)
   Genes: oto:ADJ79_12160 or cke:B5M06_08180

10. Nadh:Menaquinone Oxidoreductase, EC 1.6.5.2
   NADH + H+ + mql7 <-> NAD + Menaquinol  (cytosol)
   Genes: stre:GZL_00524 or pact:CA264_10595 or dat:HRM2_16600 or esj:SJ05684_b55300

11. R08775, EC 1.14.13.-
   NADPH + O2 + 2-Polyprenyl-3-methyl-6-methoxy-1,4-benzoquinone <-> 2-Polyprenyl-3-methyl-5-hydroxy-6-methoxy-1,4-benzoquinone + H2O + NADP  (cytosol)
   Genes: haxi:HAALTHF_26530n

12. R08773, EC 1.14.13.-
   2-Polyprenyl-6-methoxyphenol + O2 <-> 2-Polyprenyl-6-methoxy-1,4-benzoquinone + H2O  (cytosol)
   Genes: bug:BC1001_2983

13. rxn03397_c, EC 2.1.1.201
   2-Octaprenyl-6-methoxy-1,4-benzoquinone + S-Adenosyl-L-methionine -> 2-Octaprenyl-3-methyl-6-methoxy-1,4-benzoquinone + S-Adenosyl-homocysteine + H+  (cytosol)
   Genes: oto:ADJ79_12160 or cke:B5M06_08180

14. rxn04674, EC 2.1.1.163
   Demethylphylloquinone + S-Adenosyl-L-methionine -> Vitamin K1 + S-Adenosyl-homocysteine + H+  (cytosol)
   Genes: oto:ADJ79_12160 or cke:B5M06_08180

15. 4-Hydroxybenzoyl-CoA hydrolase, EC 3.1.2.23
   4-Hydroxybenzoyl-CoA + H2O -> CoA + H+ + 4-Hydroxybenzoate  (cytosol)
   Genes: cdn:BN940_15386 or msx:AU14_00735

16. All-Trans-Octaprenyl-Diphosphate:4-Hydroxybenzoate 3-Octaprenyltransferase, EC 2.5.1.-, 2.5.1.39
   4-Hydroxybenzoate + Farnesylfarnesylgeraniol -> 3-Octaprenyl-4-hydroxybenzoate + PPi + H+  (cytosol)
   Genes: acid:CBP33_16990

17. Polyisopentenylpyrolinate:4-hydroxybenzoate nonaprenyltransferase, EC 2.5.1.-, 2.5.1.39
   Polyprenyl diphosphate + 4-Hydroxybenzoate <-> 4-Hydroxy-3-polyprenylbenzoate + PPi + H+  (cytosol)
   Genes: acid:CBP33_16990

18. rxn03394, EC 1.14.13.-
   2-Octaprenylphenol + NADPH + O2 + H+ -> 2-Octaprenyl-6-hydroxyphenol + H2O + NADP  (cytosol)
   Genes: pcq:PcP3B5_32330 or aaa:Acav_0835

19. 2-polyprenylphenol,NADPH:oxygen oxidoreductase (6-hydroxylating)
   2-Polyprenylphenol + NADPH + O2 + H+ <-> H2O + NADP + 3-Polyprenylcatechol  (cytosol)
   Genes: pcq:PcP3B5_32330 or aaa:Acav_0835

20. Menf, EC 5.4.4.2, 5.4.99.6
   Chorismate <-> Isochorismate  (cytosol)
   Genes: put:PT7_1969

21. 1,4-dihydroxy-2-naphthoyl-CoA hydrolase, EC 3.1.2.28
   1,4-Dihydroxy-2-naphthoyl-CoA + H2O -> 1-4-Dihydroxy-2-naphthoate + CoA + H+  (cytosol)
   Genes: hba:Hbal_0809 or acio:EAG14_21350